AMP biosynthesis via salvage pathway in Rubrimonas cliftonensis

Class: Purine metabolism. Proteins placed by automatic annotation (unreviewed entries).

Sub-pathway: AMP from ADP
Step 1 of 1: adenylate kinase (EC 2.7.4.3). Genes: adk (SAMN05444370_12324, A0A1H4FLL3)
  AMP + ATP = 2 ADP [RHEA:12973]

Sub-pathway: AMP from adenine
Step 1 of 1: adenine phosphoribosyltransferase (EC 2.4.2.7). Genes: apt (SAMN05444370_102496, A0A1H3XMU0)
  AMP + diphosphate = 5-phospho-alpha-D-ribose 1-diphosphate + adenine [RHEA:16609]
